# Virion - Herpesvirus - Grus americana (Whooping crane)
KEGG pathway game03266
Organism: Grus americana (Whooping crane) (Eukaryotes > Animals > Birds > other Neoaves)
Genes are placed on KEGG's reference pathway by orthology. The organism may not use every step.
Only part of this genome's gene assignments is listed here.
Class: Genetic Information Processing > Information processing in viruses

Genes:
IDE (129208901): insulysin [K01408; EC 3.4.24.56]
NECTIN1 (129196168): poliovirus receptor-related protein 1 [K06081]
ITGB3 (129195592): integrin beta 3 [K06493]
IGF2R (129205415): insulin-like growth factor 2 receptor [K06564]
